Nucleotide Salvage Pathway in Lactococcus piscium MKFS47
Subsystem of EMBL GEMs Lactococcus piscium MKFS47, a genome-scale metabolic model of Lactococcus piscium MKFS47. It holds 85 reactions and 36 genes.
The model file names no subsystems; reactions are grouped by the subsystem or pathway that their identifiers have in BiGG, VMH, KEGG or MetaCyc, so a group may be only a fragment of its pathway.

reaction | equation | compartment | EC | gene rule | PMID
2',3'-cyclic-nucleotide phosphodiesterase (UMP) (periplasm) | 2',3'-Cyclic UMP + H2O -> 3'-UMP + H+ | periplasm | 3.1.4.16 | WP_047914898.1 | -
3'-nucleotidase (UMP) (periplasm) | 3'-UMP + H2O -> Phosphate + Uridine | periplasm | 3.1.3.6 | WP_047914898.1 | -
2',3'-cyclic-nucleotide phosphodiesterase (CMP) (periplasm) | 2',3'-Cyclic CMP + H2O -> 3'-cmp + H+ | periplasm | 3.1.4.16 | WP_047914898.1 | -
3'-nucleotidase (CMP) (periplasm) | 3'-cmp + H2O -> Cytidine + Phosphate | periplasm | 3.1.3.6 | WP_047914898.1 | -
2',3'-cyclic-nucleotide phosphodiesterase (AMP) (periplasm) | 2',3'-Cyclic AMP + H2O -> 3'-AMP + H+ | periplasm | 3.1.4.16 | WP_047914898.1 | -
3'-nucleotidase (AMP) (periplasm) | 3'-AMP + H2O -> Adenosine + Phosphate | periplasm | 3.1.3.6 | WP_047914898.1 | -
2',3'-cyclic-nucleotide phosphodiesterase (GMP) (periplasm) | 2',3'-Cyclic GMP + H2O -> 3'-GMP + H+ | periplasm | 3.1.4.16 | WP_047914898.1 | -
3'-nucleotidase (GMP) (periplasm) | 3'-GMP + H2O -> Guanosine + Phosphate | periplasm | 3.1.3.6 | WP_047914898.1 | -
Adenylate kinase | AMP + ATP <-> 2 ADP | cytosol | 2.7.4.3 | WP_047914745.1 | -
Cytosine deaminase | Cytosine + H+ + H2O -> Ammonium + Uracil | cytosol | 3.5.4.1 | WP_047916595.1 | -
Deoxyuridine phosphorylase | Deoxyuridine + Phosphate <-> 2-Deoxy-D-ribose 1-phosphate + Uracil | cytosol | 2.4.2.4 | WP_047915726.1 or WP_047915780.1 | -
Purine-nucleoside phosphorylase (Deoxyadenosine) | Deoxyadenosine + Phosphate <-> 2-Deoxy-D-ribose 1-phosphate + Adenine | cytosol | 2.4.2.1 | WP_047915726.1 | -
Purine-nucleoside phosphorylase (Deoxyguanosine) | Deoxyguanosine + Phosphate <-> 2-Deoxy-D-ribose 1-phosphate + Guanine | cytosol | 2.4.2.4 | WP_047915726.1 | -
Purine-nucleoside phosphorylase (Deoxyinosine) | Deoxyinosine + Phosphate <-> 2-Deoxy-D-ribose 1-phosphate + Hypoxanthine | cytosol | 2.4.2.4 | WP_047915726.1 | -
Thymidine phosphorylase | Phosphate + Thymidine <-> 2-Deoxy-D-ribose 1-phosphate + Thymine | cytosol | 2.4.2.4 | WP_047915780.1 | -
Hypoxanthine phosphoribosyltransferase (Hypoxanthine) | Hypoxanthine + 5-Phospho-alpha-D-ribose 1-diphosphate -> IMP + Diphosphate | cytosol | 2.4.2.8 | WP_047914529.1 | -
5'-nucleotidase (IMP) | H2O + IMP -> Inosine + Phosphate | cytosol | 3.1.3.5 | WP_047914688.1 | -
Inosine hydrolase | H2O + Inosine -> Hypoxanthine + D-Ribose | cytosol | 3.2.2.8 | WP_099046810.1 | -
Purine-nucleoside phosphorylase (Inosine) | Inosine + Phosphate <-> Hypoxanthine + Alpha-D-Ribose 1-phosphate | cytosol | 2.4.2.15 | WP_047915726.1 | -
Purine-nucleoside phosphorylase (Adenosine) | Adenosine + Phosphate <-> Adenine + Alpha-D-Ribose 1-phosphate | cytosol | 2.4.2.1 | WP_047915726.1 | -
Adenine phosphoribosyltransferase | Adenine + 5-Phospho-alpha-D-ribose 1-diphosphate -> AMP + Diphosphate | cytosol | 2.4.2.8 | WP_047915989.1 or WP_047916389.1 | -
Purine-nucleoside phosphorylase (Guanosine) | Guanosine + Phosphate <-> Guanine + Alpha-D-Ribose 1-phosphate | cytosol | 2.4.2.15 | WP_047915726.1 | -
Guanine phosphoribosyltransferase | Guanine + 5-Phospho-alpha-D-ribose 1-diphosphate -> GMP + Diphosphate | cytosol | 2.4.2.8 | WP_047914529.1 or WP_047915989.1 or WP_047916389.1 | -
Guanylate kinase (GMP:ATP) | ATP + GMP <-> ADP + GDP | cytosol | 2.7.4.8 | WP_047916036.1 | -
5'-nucleotidase (GMP) | GMP + H2O -> Guanosine + Phosphate | cytosol | 3.1.3.5 | WP_047914688.1 or WP_047914898.1 | -
Purine-nucleoside phosphorylase (Xanthosine) | Phosphate + Xanthosine <-> Alpha-D-Ribose 1-phosphate + Xanthine | cytosol | 2.4.2.1 | WP_047915726.1 | -
Pyrimidine-nucleoside phosphorylase (uracil) | Phosphate + Uridine <-> Alpha-D-Ribose 1-phosphate + Uracil | cytosol | 2.4.2.3 | WP_047915780.1 | -
Uracil phosphoribosyltransferase | 5-Phospho-alpha-D-ribose 1-diphosphate + Uracil -> Diphosphate + UMP | cytosol | 2.4.2.9 | WP_047915015.1 or WP_047915389.1 | -
5'-nucleotidase (UMP) | H2O + UMP -> Phosphate + Uridine | cytosol | 3.1.3.5 | WP_047914688.1 or WP_047914898.1 or WP_047915633.1 | -
Uridine kinase  ATPUridine | ATP + Uridine -> ADP + H+ + UMP | cytosol | 2.7.1.48 | WP_047916542.1 | -
UMP kinase | ATP + UMP <-> ADP + UDP | cytosol | 2.7.4.4 | WP_047916063.1 or WP_047916602.1 | -
Uridine kinase (GTP:Uridine) | GTP + Uridine -> GDP + H+ + UMP | cytosol | 2.7.1.48 | WP_047916542.1 | -
Xanthine phosphoribosyltransferase | 5-Phospho-alpha-D-ribose 1-diphosphate + Xanthine -> Diphosphate + Xanthosine 5'-phosphate | cytosol | 2.4.2.8 | WP_047916389.1 or WP_047916632.1 | -
5'-nucleotidase (XMP) | H2O + Xanthosine 5'-phosphate -> Phosphate + Xanthosine | cytosol | 3.1.3.5 | WP_047914688.1 or WP_047914898.1 | -
Xanthosine hydrolase | H2O + Xanthosine -> D-Ribose + Xanthine | cytosol | 3.2.2.1 | WP_099046810.1 | -
Cytidylate kinase (CMP) | ATP + CMP <-> ADP + CDP | cytosol | 2.7.4.25 | WP_047916602.1 | -
Nucleoside-diphosphate kinase (ATP:CDP) | ATP + CDP <-> ADP + CTP | cytosol | 2.7.4.6 | WP_047915678.1 | -
Nucleoside-triphosphatase (CTP) | CTP + H2O -> CDP + H+ + Phosphate | cytosol | 3.6.1.5 | WP_047915007.1 | -
Ribonucleoside-diphosphate reductase (CDP) | CDP + Reduced thioredoxin -> DCDP + H2O + Oxidized thioredoxin | cytosol | 1.17.4.1 | WP_047916736.1 or (WP_047915567.1 and WP_047915568.1) | -
Cytidylate kinase (dCMP) | ATP + DCMP <-> ADP + DCDP | cytosol | 2.7.4.25 | WP_047916602.1 | -
Nucleoside-diphosphate kinase (ATP:dCDP) | ATP + DCDP <-> ADP + DCTP | cytosol | 2.7.4.6 | WP_047915678.1 | -
Nucleoside triphosphate pyrophosphorylase (dctp) | DCTP + H2O -> DCMP + H+ + Diphosphate | cytosol | 3.6.1.65 | WP_047915128.1 | -
5'-nucleotidase (dCMP) | DCMP + H2O -> Deoxycytidine + Phosphate | cytosol | 3.1.3.89 | WP_047914898.1 | -
Deoxycytidine deaminase | Deoxycytidine + H+ + H2O -> Deoxyuridine + Ammonium | cytosol | 3.5.4.5 | WP_047915297.1 or WP_099046817.1 | -
Deoxyuridine kinase (ATP:Deoxyuridine) | ATP + Deoxyuridine -> ADP + DUMP + H+ | cytosol | 2.7.1.21 | WP_047915144.1 | -
5'-nucleotidase (dUMP) | DUMP + H2O -> Deoxyuridine + Phosphate | cytosol | 3.1.3.89 | WP_047914898.1 or WP_047915633.1 | -
Thymidylate synthase | DUMP + 5,10-Methylenetetrahydrofolate -> 7,8-Dihydrofolate + DTMP | cytosol | 2.1.1.45 | WP_047915450.1 | -
DTMP kinase | ATP + DTMP <-> ADP + DTDP | cytosol | 2.7.4.9 | WP_047915966.1 | -
Nucleoside-diphosphate kinase (ATP:dTDP) | ATP + DTDP <-> ADP + DTTP | cytosol | 2.7.4.6 | WP_047915678.1 | -
Nucleoside triphosphate pyrophosphorylase (dttp) | DTTP + H2O -> DTMP + H+ + Diphosphate | cytosol | 3.6.1.19 | WP_047915128.1 | -
5'-nucleotidase (dTMP) | DTMP + H2O -> Phosphate + Thymidine | cytosol | 3.1.3.89 | WP_047914898.1 or WP_047915633.1 | -
Thymidine kinase (ATP:thymidine) | ATP + Thymidine -> ADP + DTMP + H+ | cytosol | 2.7.1.21 | WP_047915144.1 | -
Uridylate kinase (dUMP) | ATP + DUMP <-> ADP + DUDP | cytosol | 2.7.4.9 | WP_047915966.1 or WP_047916063.1 or WP_047916602.1 | -
Nucleoside-diphosphate kinase (ATP:dUDP) | ATP + DUDP <-> ADP + DUTP | cytosol | 2.7.4.6 | WP_047915678.1 | -
DUTP diphosphatase | DUTP + H2O -> DUMP + H+ + Diphosphate | cytosol | 3.6.1.23 | WP_047915128.1 or WP_099046824.1 | -
Ribonucleoside triphosphate reductase  CTP | CTP + Reduced thioredoxin -> DCTP + H2O + Oxidized thioredoxin | cytosol | 1.17.4.2 | WP_047914661.1 | -
Ribonucleoside-triphosphate reductase (CTP) (flavodoxin) | CTP + Flavodoxin (reduced) - obsolete -> DCTP + H2O + Flavodoxin (oxidized) - obsolete | cytosol | - | - | -
Deoxyadenylate kinase | ATP + DAMP <-> ADP + DADP | cytosol | 2.7.4.3 | WP_047914745.1 or WP_099046838.1 | -
Nucleoside-diphosphate kinase (ATP:dADP) | ATP + DADP <-> ADP + DATP | cytosol | 2.7.4.6 | WP_047915678.1 | -
GTP amine hydrolysis (spontaneous) | GTP + H+ + H2O -> Ammonium + XTP | cytosol | - | none (spontaneous) | -
Nucleoside triphosphate pyrophosphorylase (xtp) | H2O + XTP -> H+ + Diphosphate + Xanthosine 5'-phosphate | cytosol | 3.6.1.66 | WP_047915529.1 | -
Nucleoside-diphosphate kinase (ATP:GDP) | ATP + GDP <-> ADP + GTP | cytosol | 2.7.4.6 | WP_047915678.1 | -
Nucleoside-diphosphate kinase (ATP:UDP) | ATP + UDP <-> ADP + UTP | cytosol | 2.7.4.6 | WP_047915678.1 | -
Ribonucleoside triphosphate reductase  UTP | Reduced thioredoxin + UTP -> DUTP + H2O + Oxidized thioredoxin | cytosol | 1.17.4.2 | WP_047914661.1 | -
Nicotinate-nucleotide adenylyltransferase | ATP + H+ + Nicotinate D-ribonucleotide <-> Deamino-NAD+ + Diphosphate | cytosol | 2.7.7.18 | WP_050703050.1 | -
5'-nucleotidase (CMP) | CMP + H2O -> Cytidine + Phosphate | cytosol | 3.1.3.91 | WP_047914688.1 or WP_047914898.1 | -
Cytidine deaminase | Cytidine + H+ + H2O -> Ammonium + Uridine | cytosol | 3.5.4.5 | WP_047915297.1 or WP_099046817.1 | -
ATP:cytidine 5'-phosphotransferase | ATP + Cytidine -> ADP + CMP + H+ | cytosol | 2.7.1.48 | WP_047916542.1 | -
Cytidine kinase (GTP) | Cytidine + GTP -> CMP + GDP + H+ | cytosol | 2.7.1.48 | WP_047916542.1 | -
5'-nucleotidase (dAMP) | DAMP + H2O -> Deoxyadenosine + Phosphate | cytosol | 3.1.3.89 | WP_047914898.1 | -
Deoxyadenosine deaminase | Deoxyadenosine + H+ + H2O -> Deoxyinosine + Ammonium | cytosol | 3.5.4.4 | WP_047915950.1 | -
5'-nucleotidase (AMP) | AMP + H2O -> Adenosine + Phosphate | cytosol | 3.1.3.5 | WP_047914688.1 or WP_047914898.1 | -
Adenosine deaminase | Adenosine + H+ + H2O -> Inosine + Ammonium | cytosol | 3.5.4.4 | WP_047915950.1 | -
Nucleoside-triphosphatase (ITP) | H2O + ITP -> H+ + IDP + Phosphate | cytosol | 3.6.1.5 | WP_047915007.1 | -
Nucleoside-triphosphatase (GTP) | GTP + H2O -> GDP + H+ + Phosphate | cytosol | 3.6.5.6 | WP_047915007.1 | -
Nucleoside triphosphate pyrophosphorylase (gtp) | GTP + H2O -> GMP + H+ + Diphosphate | cytosol | 3.6.1.8 | WP_047916417.1 | -
Ribonucleoside-diphosphate reductase (ADP) | ADP + Reduced thioredoxin -> DADP + H2O + Oxidized thioredoxin | cytosol | 1.17.4.1 | WP_047916736.1 | -
Ribonucleoside-diphosphate reductase (GDP) | GDP + Reduced thioredoxin -> DGDP + H2O + Oxidized thioredoxin | cytosol | 1.17.4.1 | WP_047916736.1 or (WP_047915567.1 and WP_047915568.1) | -
Deoxyguanylate kinase (dGMP:ATP) | ATP + DGMP <-> ADP + DGDP | cytosol | 2.7.4.8 | WP_047916036.1 | -
Nucleoside-diphosphate kinase (ATP:dGDP) | ATP + DGDP <-> ADP + DGTP | cytosol | 2.7.4.6 | WP_047915678.1 | -
Nucleoside triphosphate pyrophosphorylase (dgtp) | DGTP + H2O -> DGMP + H+ + Diphosphate | cytosol | 3.6.1.19 | WP_047916417.1 | -
5'-nucleotidase (dGMP) | DGMP + H2O -> Deoxyguanosine + Phosphate | cytosol | 3.1.3.89 | WP_047914898.1 | -
Ribonucleoside-diphosphate reductase (UDP) | Reduced thioredoxin + UDP -> DUDP + H2O + Oxidized thioredoxin | cytosol | 1.17.4.1 | WP_047916736.1 | -
Ribonucleoside triphosphate reductase  ATP | ATP + Reduced thioredoxin -> DATP + H2O + Oxidized thioredoxin | cytosol | 1.17.4.2 | WP_047914661.1 | -
Ribonucleoside triphosphate reductase  GTP | GTP + Reduced thioredoxin -> DGTP + H2O + Oxidized thioredoxin | cytosol | 1.17.4.2 | WP_047914661.1 | -